Adenosylcobalamin biosynthesis in Pedococcus cremeus

Class: Cofactor biosynthesis. Proteins placed by automatic annotation (unreviewed entries).

Sub-pathway: adenosylcobalamin from cob(II)yrinate a,c-diamide
Step 2 of 7: corrinoid adenosyltransferase (EC 2.5.1.17). Genes: SAMN05216199_0950 (A0A1H9REP9)
  2 cob(II)alamin + reduced [electron-transfer flavoprotein] + 2 ATP = 2 adenosylcob(III)alamin + 2 triphosphate + oxidized [electron-transfer flavoprotein] + 3 H(+) [RHEA:28671]
  2 cob(II)yrinate a,c diamide + reduced [electron-transfer flavoprotein] + 2 ATP = 2 adenosylcob(III)yrinate a,c-diamide + 2 triphosphate + oxidized [electron-transfer flavoprotein] + 3 H(+) [RHEA:11528]
Step 5 of 7: adenosylcobinamide-phosphate guanylyltransferase (EC 2.7.7.62); adenosylcobinamide kinase (EC 2.7.1.156). Genes: SAMN05216199_1381 (A0A1H9SZ70)
  adenosylcob(III)inamide phosphate + GTP + H(+) = adenosylcob(III)inamide-GDP + diphosphate [RHEA:22712]
  adenosylcob(III)inamide + GTP = adenosylcob(III)inamide phosphate + GDP + H(+) [RHEA:15765]
  adenosylcob(III)inamide + ATP = adenosylcob(III)inamide phosphate + ADP + H(+) [RHEA:15769]
Step 7 of 7: adenosylcobinamide-GDP ribazoletransferase (EC 2.7.8.26). Genes: cobS (SAMN05216199_1380, A0A1H9SYV6)
  alpha-ribazole 5'-phosphate + adenosylcob(III)inamide-GDP = adenosylcob(III)alamin 5'-phosphate + GMP + H(+) [RHEA:23560]
  alpha-ribazole + adenosylcob(III)inamide-GDP = adenosylcob(III)alamin + GMP + H(+) [RHEA:16049]
